Porphyrin and chlorophyll metabolism in Chlorobium phaeobacteroides BS1
Subsystem of AGORA2 Chlorobium phaeobacteroides BS1, a genome-scale metabolic model of Chlorobium phaeobacteroides BS1, version 2.01. It holds 8 reactions and 11 genes.

1. chlorophyllide-a:NADP+ oxidoreductase (CHLPHYLLIDEOR)
   Divinyl chlorophyllide a + proton + Nicotinamide adenine dinucleotide phosphate - reduced → Chlorophyllide + Nicotinamide adenine dinucleotide phosphate  (cytosol)
   Genes: CPHAMN1_RS06955 or CPHAMN1_RS06830 or CPHAMN1_RS07045 or CPHAMN1_RS05375

2. chlorophyllide-a:phytyl-diphosphate phytyltransferase (CHLOROPHCPT)
   Chlorophyllide + Phytyl diphosphate → Chlorophyll a + Diphosphate  (cytosol)
   Genes: CPHAMN1_RS05435 or CPHAMN1_RS03020

3. S-adenosyl-L-methionine:magnesium-protoporphyrin-IX O-methyltransferase (MPPP9MT)
   S-Adenosyl-L-methionine + Mg-protoporphyrin IX (iMEO21, iAF692) → S-Adenosyl-L-homocysteine + proton + Mg-Protoporphyrin IX 13-monomethyl ester  (cytosol)
   Genes: CPHAMN1_RS10960

4. Divinylprotochlorophyllide synthesis 1 (DVPROTOCHLOROPH1)
   Water + Mg-Protoporphyrin IX 13-monomethyl ester + Nicotinamide adenine dinucleotide ⇌ proton + 13(1)-Hydroxy-Mg-protoporphyrin IX 13-monomethyl ester + Nicotinamide adenine dinucleotide - reduced  (cytosol)
   Genes: CPHAMN1_RS10965

5. Divinylprotochlorophyllide synthesis 2 (DVPROTOCHLOROPH2)
   13(1)-Hydroxy-Mg-protoporphyrin IX 13-monomethyl ester + Nicotinamide adenine dinucleotide ⇌ proton + Nicotinamide adenine dinucleotide - reduced + 13(1)-Oxo-Mg-protoporphyrin IX 13-monomethyl ester  (cytosol)
   Genes: CPHAMN1_RS10965

6. Divinylprotochlorophyllide synthesis 3 (DVPROTOCHLOROPH3)
   Nicotinamide adenine dinucleotide + 13(1)-Oxo-Mg-protoporphyrin IX 13-monomethyl ester → Divinylprotochlorophyllide + proton + Nicotinamide adenine dinucleotide - reduced  (cytosol)
   Genes: CPHAMN1_RS10965

7. chlorophyllide-a:NADP+ oxidoreductase (CHLPHYLLIDEOR2)
   Divinylprotochlorophyllide + proton + Nicotinamide adenine dinucleotide phosphate - reduced → Nicotinamide adenine dinucleotide phosphate + Protochlorophyllide  (cytosol)
   Genes: CPHAMN1_RS07045 or CPHAMN1_RS06830 or CPHAMN1_RS06955 or CPHAMN1_RS05375

8. ATP-dependent ferredoxin:protochlorophyllide-a 7,8-oxidoreductase (PROTOCHLOROR)
   ATP + Reduced ferredoxin + Water + Protochlorophyllide → ADP + Chlorophyllide + Oxidized ferredoxin + hydrogenphosphate  (cytosol)
   Genes: CPHAMN1_RS11215 or CPHAMN1_RS11210 or CPHAMN1_RS11205

Genes: CPHAMN1_RS05435, CPHAMN1_RS03020, CPHAMN1_RS06955, CPHAMN1_RS06830, CPHAMN1_RS07045, CPHAMN1_RS05375, CPHAMN1_RS10965, CPHAMN1_RS10960, CPHAMN1_RS11215, CPHAMN1_RS11210, CPHAMN1_RS11205